Galactose metabolism in Streptomyces cacaoi subsp cacaoi NRRL B 1220
Subsystem of EMBL GEMs Streptomyces cacaoi subsp cacaoi NRRL B 1220, a genome-scale metabolic model of Streptomyces cacaoi subsp cacaoi NRRL B 1220. It holds 3 reactions and 2 genes.
The model file names no subsystems; reactions are grouped by the subsystem or pathway that their identifiers have in BiGG, VMH, KEGG or MetaCyc, so a group may be only a fragment of its pathway.

1. Galactose 1 phosphate uridylyltransferase, EC 2.7.7.64
   Alpha-D-Galactose 1-phosphate + H+ + UTP ⇌ Diphosphate + UDPgalactose  (cytosol)
   Genes: galT

2. Beta-glucuronidase (tryptophanyl)
   H2O + Tryptophanyl-beta-D-glucuronide → D-Glucuronate + H+ + L-Tryptophan  (cytosol)
   Genes: WP_086817786.1

3. Glucuronosyltransferase (tryptophanyl)
   L-Tryptophan + UDP-D-glucuronate ⇌ UDP + Tryptophanyl-beta-D-glucuronide  (cytosol)

Genes: galT, WP_086817786.1